Organism: Xylanibacter rarus. Proteins placed by automatic annotation (unreviewed entries).

Member: glucuronate isomerase (EC 5.3.1.12). Genes: uxaC (ACU52_08305, A0A8E1URL9)
  D-glucuronate = D-fructuronate [RHEA:13049]
  aldehydo-D-galacturonate = keto-D-tagaturonate [RHEA:27702]
Member: tagaturonate reductase (EC 1.1.1.58). Genes: uxaB (ACU52_13835, A0A8E1UPQ0)
  D-altronate + NAD(+) = keto-D-tagaturonate + NADH + H(+) [RHEA:17813]
Member: mannonate dehydratase (EC 4.2.1.8). Genes: uxuA (ACU52_13825, A0A8E1UQ17)
  D-mannonate = 2-dehydro-3-deoxy-D-gluconate + H2O [RHEA:20097]

Pathway: pentose and glucuronate interconversion (carbohydrate metabolism) in Xylanibacter rarus.
